# GSMUA_Achr8G25550_001 targets

Organism: Musa acuminata
Source: PlantRegMap
Method: promoter scan with the factor's binding motif, no further support

Genes with the motif in their promoter (161):
GSMUA_Achr10G02100_001, GSMUA_Achr10G02960_001, GSMUA_Achr10G03470_001, GSMUA_Achr10G06710_001, GSMUA_Achr10G08510_001, GSMUA_Achr10G09390_001, GSMUA_Achr10G09620_001, GSMUA_Achr10G13760_001, GSMUA_Achr10G17003_001, GSMUA_Achr10G21440_001, GSMUA_Achr10G22090_001, GSMUA_Achr10G26670_001, GSMUA_Achr10G30020_001, GSMUA_Achr10G30190_001, GSMUA_Achr11G03250_001, GSMUA_Achr11G04470_001, GSMUA_Achr11G10970_001, GSMUA_Achr11G12570_001, GSMUA_Achr11G13030_001, GSMUA_Achr11G13790_001, GSMUA_Achr11G18900_001, GSMUA_Achr11G21820_001, GSMUA_Achr11G22960_001, GSMUA_Achr11G23040_001, GSMUA_Achr11G26750_001,
GSMUA_Achr1G03730_001, GSMUA_Achr1G05020_001, GSMUA_Achr1G06760_001, GSMUA_Achr1G07180_001, GSMUA_Achr1G08020_001, GSMUA_Achr1G09530_001, GSMUA_Achr1G12430_001, GSMUA_Achr1G13550_001, GSMUA_Achr1G15360_001, GSMUA_Achr1G16740_001, GSMUA_Achr1G17890_001, GSMUA_Achr1G19920_001, GSMUA_Achr1G20520_001, GSMUA_Achr1G23930_001, GSMUA_Achr1G27620_001, GSMUA_Achr2G01210_001, GSMUA_Achr2G02150_001, GSMUA_Achr2G05190_001, GSMUA_Achr2G08560_001, GSMUA_Achr2G10930_001, GSMUA_Achr2G10950_001, GSMUA_Achr2G19840_001, GSMUA_Achr2G22350_001, GSMUA_Achr3G03970_001, GSMUA_Achr3G09910_001,
GSMUA_Achr3G10580_001, GSMUA_Achr3G10790_001, GSMUA_Achr3G11890_001, GSMUA_Achr3G17350_001, GSMUA_Achr3G20780_001, GSMUA_Achr3G25390_001, GSMUA_Achr3G25840_001, GSMUA_Achr3G26840_001, GSMUA_Achr3G29140_001, GSMUA_Achr4G03100_001, GSMUA_Achr4G03190_001, GSMUA_Achr4G09120_001, GSMUA_Achr4G09400_001, GSMUA_Achr4G09440_001, GSMUA_Achr4G12120_001, GSMUA_Achr4G12240_001, GSMUA_Achr4G15540_001, GSMUA_Achr4G16210_001, GSMUA_Achr4G19420_001, GSMUA_Achr4G22040_001, GSMUA_Achr4G23850_001, GSMUA_Achr4G28410_001, GSMUA_Achr5G00390_001, GSMUA_Achr5G00400_001, GSMUA_Achr5G00470_001,
GSMUA_Achr5G11470_001, GSMUA_Achr5G12540_001, GSMUA_Achr5G12750_001, GSMUA_Achr5G12840_001, GSMUA_Achr5G13090_001, GSMUA_Achr5G18510_001, GSMUA_Achr5G25660_001, GSMUA_Achr5G26230_001, GSMUA_Achr6G01450_001, GSMUA_Achr6G01460_001, GSMUA_Achr6G04150_001, GSMUA_Achr6G04710_001, GSMUA_Achr6G06970_001, GSMUA_Achr6G07800_001, GSMUA_Achr6G10420_001, GSMUA_Achr6G11940_001, GSMUA_Achr6G11950_001, GSMUA_Achr6G12960_001, GSMUA_Achr6G17260_001, GSMUA_Achr6G20680_001, GSMUA_Achr6G24750_001, GSMUA_Achr6G24860_001, GSMUA_Achr6G26940_001, GSMUA_Achr6G29960_001, GSMUA_Achr6G31900_001,
GSMUA_Achr6G34140_001, GSMUA_Achr6G34150_001, GSMUA_Achr6G35790_001, GSMUA_Achr7G03510_001, GSMUA_Achr7G04720_001, GSMUA_Achr7G09550_001, GSMUA_Achr7G10440_001, GSMUA_Achr7G13010_001, GSMUA_Achr7G13070_001, GSMUA_Achr7G14020_001, GSMUA_Achr7G14030_001, GSMUA_Achr7G15130_001, GSMUA_Achr7G20050_001, GSMUA_Achr7G22630_001, GSMUA_Achr7G27330_001, GSMUA_Achr7G27560_001, GSMUA_Achr8G03760_001, GSMUA_Achr8G04730_001, GSMUA_Achr8G10640_001, GSMUA_Achr8G10810_001, GSMUA_Achr8G12070_001, GSMUA_Achr8G13410_001, GSMUA_Achr8G13520_001, GSMUA_Achr8G15570_001, GSMUA_Achr8G17410_001,
GSMUA_Achr8G21800_001, GSMUA_Achr8G25280_001, GSMUA_Achr8G28170_001, GSMUA_Achr8G29540_001, GSMUA_Achr8G29550_001, GSMUA_Achr8G31770_001, GSMUA_Achr8G32310_001, GSMUA_Achr9G01117_001, GSMUA_Achr9G02490_001, GSMUA_Achr9G03010_001, GSMUA_Achr9G05890_001, GSMUA_Achr9G06540_001, GSMUA_Achr9G07800_001, GSMUA_Achr9G09970_001, GSMUA_Achr9G12030_001, GSMUA_Achr9G19020_001, GSMUA_Achr9G26170_001, GSMUA_Achr9G26550_001, GSMUA_Achr9G27080_001, GSMUA_Achr9G30740_001, GSMUA_AchrUn_randomG00170_001, GSMUA_AchrUn_randomG01780_001, GSMUA_AchrUn_randomG02490_001, GSMUA_AchrUn_randomG03220_001, GSMUA_AchrUn_randomG08250_001,
GSMUA_AchrUn_randomG09302_001, GSMUA_AchrUn_randomG12840_001, GSMUA_AchrUn_randomG14970_001, GSMUA_AchrUn_randomG19200_001, GSMUA_AchrUn_randomG20100_001, GSMUA_AchrUn_randomG20340_001, GSMUA_AchrUn_randomG20350_001, GSMUA_AchrUn_randomG20360_001, GSMUA_AchrUn_randomG20370_001, GSMUA_AchrUn_randomG22670_001, GSMUA_AchrUn_randomG27300_001
